Fatty acid beta-oxidation in Mucilaginibacter xinganensis

Class: Lipid metabolism. Proteins placed by automatic annotation (unreviewed entries).

Member: 3-hydroxyacyl-CoA dehydrogenase (EC 1.1.1.35). Genes: MuYL_4855 (A0A223P4H4)
  a (3S)-3-hydroxyacyl-CoA + NAD(+) = a 3-oxoacyl-CoA + NADH + H(+) [RHEA:22432]
